# Arginine and proline metabolism - Rhodopseudomonas sp. BAL398
KEGG pathway rhol00330
Organism: Rhodopseudomonas sp. BAL398 (Prokaryotes > Bacteria > Alphaproteobacteria > Rhodopseudomonas)
Projected from a reference pathway through KEGG orthologs, so not all of it need apply to this organism.
Only part of this genome's gene assignments is listed here.
Class: Metabolism > Amino acid metabolism

## Proline biosynthesis, glutamate => proline (module M00015, complete in this genome)
(1) L-Glutamate => L-Glutamyl 5-phosphate. ATP + L-Glutamate <=> ADP + L-Glutamyl 5-phosphate (R00239, EC 2.7.2.11). Catalysed by glutamate 5-kinase: proB (RBJ75_19995).
(2) L-Glutamyl 5-phosphate => L-Glutamate 5-semialdehyde. Reaction R03313.
(3) L-Glutamate 5-semialdehyde <=> (S)-1-Pyrroline-5-carboxylate. L-Glutamate 5-semialdehyde <=> (S)-1-Pyrroline-5-carboxylate + H2O (R03314). Non-enzymatic.
(4) (S)-1-Pyrroline-5-carboxylate <=> L-Proline. L-Proline + NADP+ <=> (S)-1-Pyrroline-5-carboxylate + NADPH + H+ (R01251, EC 1.5.1.2). Catalysed by pyrroline-5-carboxylate reductase: proC (RBJ75_15380).

## Proline degradation, proline => glutamate (module M00970, complete in this genome)
(1) L-Proline => (S)-1-Pyrroline-5-carboxylate. L-Proline + Quinone <=> (S)-1-Pyrroline-5-carboxylate + Hydroquinone (R01253, EC 1.5.5.2). Catalysed by RHH-type transcriptional regulator, proline utilization regulon repressor / proline dehydrogenase / delta 1-pyrroline-5-carboxylate dehydrogenase: putA (RBJ75_12885).
(2) (S)-1-Pyrroline-5-carboxylate <=> L-Glutamate 5-semialdehyde. L-Glutamate 5-semialdehyde <=> (S)-1-Pyrroline-5-carboxylate + H2O (R03314). Non-enzymatic.
(3) L-Glutamate 5-semialdehyde => L-Glutamate. L-Glutamate 5-semialdehyde + NADP+ + H2O <=> L-Glutamate + NADPH + H+ (R13148, EC 1.2.1.88). Catalysed by RHH-type transcriptional regulator, proline utilization regulon repressor / proline dehydrogenase / delta 1-pyrroline-5-carboxylate dehydrogenase: putA.

## Proline metabolism (module M00972, partly present)
(1) L-Ornithine <=> L-Glutamate 5-semialdehyde. L-Ornithine + 2-Oxoglutarate <=> L-Glutamate 5-semialdehyde + L-Glutamate (R00667, EC 2.6.1.13). Catalysed by ornithine--oxo-acid transaminase: hpnO (RBJ75_01020).
(2) L-Glutamate 5-semialdehyde <=> (S)-1-Pyrroline-5-carboxylate. L-Glutamate 5-semialdehyde <=> (S)-1-Pyrroline-5-carboxylate + H2O (R03314). Non-enzymatic.
(3) (S)-1-Pyrroline-5-carboxylate <=> L-Proline. L-Proline + NAD+ <=> (S)-1-Pyrroline-5-carboxylate + NADH + H+ (R01248, EC 1.5.1.2). Catalysed by pyrroline-5-carboxylate reductase: proC. Alternatively: Reaction R01251 (proC), as in step 4 of module M00015.
(4) L-Proline => (S)-1-Pyrroline-5-carboxylate. Reaction R01253 (putA), as in step 1 of module M00970.

## Further reactions
- L-Arginine => L-Ornithine. L-Arginine + H2O <=> L-Ornithine + Urea (R00551, EC 3.5.3.1). Catalysed by arginase: rocF (RBJ75_17950).
- 4-Guanidinobutanamide => 4-Guanidinobutanoate. 4-Guanidinobutanamide + H2O <=> 4-Guanidinobutanoate + Ammonia (R03180, EC 3.5.1.4). Catalysed by amidase: RBJ75_00705, RBJ75_00710, RBJ75_01495, RBJ75_16795.
- L-Glutamate 5-semialdehyde => L-Glutamate. L-Glutamate 5-semialdehyde + NAD+ + H2O <=> L-Glutamate + NADH + H+ (R00245, EC 1.2.1.88). Catalysed by RHH-type transcriptional regulator, proline utilization regulon repressor / proline dehydrogenase / delta 1-pyrroline-5-carboxylate dehydrogenase: putA.
- (S)-1-Pyrroline-5-carboxylate => L-Glutamate. (S)-1-Pyrroline-5-carboxylate + NAD+ + 2 H2O <=> L-Glutamate + NADH + H+ (R00707, EC 1.2.1.88). Catalysed by RHH-type transcriptional regulator, proline utilization regulon repressor / proline dehydrogenase / delta 1-pyrroline-5-carboxylate dehydrogenase: putA.
- L-1-Pyrroline-3-hydroxy-5-carboxylate => Hydroxyproline. Hydroxyproline + NAD+ <=> L-1-Pyrroline-3-hydroxy-5-carboxylate + NADH + H+ (R03291, EC 1.5.1.2). Catalysed by pyrroline-5-carboxylate reductase: proC.
- L-1-Pyrroline-3-hydroxy-5-carboxylate => Hydroxyproline. Hydroxyproline + NADP+ <=> L-1-Pyrroline-3-hydroxy-5-carboxylate + NADPH + H+ (R03293, EC 1.5.1.2). Catalysed by pyrroline-5-carboxylate reductase: proC.
- L-4-Hydroxyglutamate semialdehyde => L-erythro-4-Hydroxyglutamate. L-erythro-4-Hydroxyglutamate + NADH + H+ <=> L-4-Hydroxyglutamate semialdehyde + NAD+ + H2O (R05051, EC 1.2.1.88). Catalysed by RHH-type transcriptional regulator, proline utilization regulon repressor / proline dehydrogenase / delta 1-pyrroline-5-carboxylate dehydrogenase: putA.
- L-erythro-4-Hydroxyglutamate => (4R)-4-Hydroxy-2-oxoglutarate. L-erythro-4-Hydroxyglutamate + 2-Oxoglutarate <=> (4R)-4-Hydroxy-2-oxoglutarate + L-Glutamate (R05052, EC 2.6.1.1). Catalysed by aspartate aminotransferase: RBJ75_15125.
- L-1-Pyrroline-3-hydroxy-5-carboxylate => L-erythro-4-Hydroxyglutamate. L-1-Pyrroline-3-hydroxy-5-carboxylate + NAD+ + 2 H2O <=> L-erythro-4-Hydroxyglutamate + NADH + H+ (R04444, EC 1.2.1.88). Catalysed by RHH-type transcriptional regulator, proline utilization regulon repressor / proline dehydrogenase / delta 1-pyrroline-5-carboxylate dehydrogenase: putA.
- L-1-Pyrroline-3-hydroxy-5-carboxylate => L-erythro-4-Hydroxyglutamate. L-1-Pyrroline-3-hydroxy-5-carboxylate + NADP+ + 2 H2O <=> L-erythro-4-Hydroxyglutamate + NADPH + H+ (R04445, EC 1.2.1.88). Catalysed by RHH-type transcriptional regulator, proline utilization regulon repressor / proline dehydrogenase / delta 1-pyrroline-5-carboxylate dehydrogenase: putA.
- Peptide => L-Proline. Peptide + H2O <=> L-Proline + Peptide (R00135, EC 3.4.11.5). Catalysed by proline iminopeptidase: pip (RBJ75_01485).

## Modules complete in this genome
- Polyamine biosynthesis, arginine => ornithine => putrescine (M00134)
- Proline biosynthesis, glutamate => proline (M00015)
- Proline degradation, proline => glutamate (M00970)
